DTDP-L-rhamnose biosynthesis in Chlorobium phaeobacteroides DSM 266

Class: Carbohydrate biosynthesis. Proteins placed by automatic annotation (unreviewed entries).

Member: dTDP-4-dehydrorhamnose 3,5-epimerase (EC 5.1.3.13). Genes: Cpha266_1997 (A1BHY3)
  dTDP-4-dehydro-6-deoxy-alpha-D-glucose = dTDP-4-dehydro-beta-L-rhamnose [RHEA:16969]
Member: dTDP-4-dehydrorhamnose reductase (EC 1.1.1.133). Genes: Cpha266_1996 (A1BHY2)
  dTDP-beta-L-rhamnose + NADP(+) = dTDP-4-dehydro-beta-L-rhamnose + NADPH + H(+) [RHEA:21796]
